L-phenylalanine biosynthesis in Alishewanella agri BL06

Class: Amino-acid biosynthesis. Proteins placed by automatic annotation (unreviewed entries).

Sub-pathway: phenylpyruvate from prephenate
Step 1 of 1: prephenate dehydratase (EC 4.2.1.51); chorismate mutase (EC 5.4.99.5). Genes: AGRI_15841 (I9DNE4)
  prephenate + H(+) = 3-phenylpyruvate + CO2 + H2O [RHEA:21648]
  chorismate = prephenate [RHEA:13897]
